Pyridoxine 5'-phosphate biosynthesis in Salinicola socius

Class: Cofactor biosynthesis. Proteins placed by automatic annotation (unreviewed entries).

Sub-pathway: pyridoxine 5'-phosphate from D-erythrose 4-phosphate
Step 2 of 5: 4-phosphoerythronate dehydrogenase (EC 1.1.1.290). Genes: pdxB (BTW07_09195, A0A1Q8SSF3)
  4-phospho-D-erythronate + NAD(+) = (R)-3-hydroxy-2-oxo-4-phosphooxybutanoate + NADH + H(+) [RHEA:18829]
Step 3 of 5: phosphoserine transaminase (EC 2.6.1.52). Genes: serC (BTW07_12720, A0A1Q8SQR7)
  4-(phosphooxy)-L-threonine + 2-oxoglutarate = (R)-3-hydroxy-2-oxo-4-phosphooxybutanoate + L-glutamate [RHEA:16573]
  O-phospho-L-serine + 2-oxoglutarate = 3-phosphooxypyruvate + L-glutamate [RHEA:14329]
Step 4 of 5: 4-hydroxythreonine-4-phosphate dehydrogenase (EC 1.1.1.262). Genes: pdxA (BTW07_14120, A0A1Q8SPX4)
  4-(phosphooxy)-L-threonine + NAD(+) = 3-amino-2-oxopropyl phosphate + CO2 + NADH [RHEA:32275]
Step 5 of 5: pyridoxine 5'-phosphate synthase (EC 2.6.99.2). Genes: pdxJ (BTW07_03910, A0A1Q8SW24)
  3-amino-2-oxopropyl phosphate + 1-deoxy-D-xylulose 5-phosphate = pyridoxine 5'-phosphate + phosphate + 2 H2O + H(+) [RHEA:15265]
